DTTP biosynthesis in Candidatus Planktophila limnetica

Class: Pyrimidine metabolism. Proteins placed by automatic annotation (unreviewed entries).

Member: thymidylate synthase (FAD) (EC 2.1.1.148). Genes: thyX (PHILAsVB114_02485, A0A249LF07)
  dUMP + (6R)-5,10-methylene-5,6,7,8-tetrahydrofolate + NADPH + H(+) = dTMP + (6S)-5,6,7,8-tetrahydrofolate + NADP(+) [RHEA:29043]
